# Phytohormone action > signalling peptides > NCRP (non-cysteine-rich-peptide) category > CEP-peptide activity > CEP-precursor polypeptide

Organism: Erigeron canadensis
Source: MapMan bin assignment (PLAZA 5.0)

Genes assigned to this bin (7):
ECA246G3243, ECA248G3055, ECA248G3294, ECA232G1274, ECA232G4194, ECA246G4678, ECA238G3578

Identifier: 11.10.1.3.1
Parent bin: Phytohormone action > signalling peptides > NCRP (non-cysteine-rich-peptide) category > CEP-peptide activity
